A KEGG organism pathway
Organism: Corynebacterium coyleae (Prokaryotes > Bacteria > Actinomycetota > Corynebacterium)
The steps and any description are KEGG's general ones. This genome's genes are matched to them by orthology.

[Genes]
ligA (CCOY_05575): DNA ligase [K01972; EC 6.5.1.2]
dnaB (CCOY_11560): Replicative DNA helicase [K02314; EC 5.6.2.3]
dnaG (CCOY_08970): DNA primase [K02316; EC 2.7.7.101]
polA (CCOY_05920): DNA polymerase I [K02335; EC 2.7.7.7]
dnaE2 (CCOY_08095): DNA polymerase III subunit alpha [K02337; EC 2.7.7.7]
dnaN (CCOY_00010): DNA polymerase III subunit beta [K02338; EC 2.7.7.7]
CCOY_09240: hypothetical protein [K02340; EC 2.7.7.7]
dnaX2 (CCOY_00955): DNA polymerase III subunit tau [K02341; EC 2.7.7.7]
CCOY_00690: DNA polymerase III subunit epsilon [K02342; EC 2.7.7.7]
CCOY_05560: DNA polymerase III subunit epsilon [K02342; EC 2.7.7.7]
dnaQ (CCOY_05715): DNA polymerase III subunit epsilon [K02342; EC 2.7.7.7]
polC2 (CCOY_08050): DNA polymerase III PolC-type [K02342; EC 2.7.7.7]
dnaX1 (CCOY_00660): DNA polymerase III subunit tau [K02343; EC 2.7.7.7]
ssb1 (CCOY_09500): Single-stranded DNA-binding protein 2 [K03111]
ssb2 (CCOY_11605): Single-stranded DNA-binding protein [K03111]
rnhB (CCOY_07835): Ribonuclease HII [K03470; EC 3.1.26.4]
pspA (CCOY_08555): Phosphoserine phosphatase 1 [K22316; EC 3.1.26.4, 3.1.3.73]

This pathway is DNA replication - Corynebacterium coyleae.
KEGG pathway ccoy03030
Class: Genetic Information Processing > Replication and repair
